Organism: Tripterygium wilfordii
Source: MapMan bin assignment (PLAZA 5.0)

Genes assigned to this bin (1):
- TWI14G0458

MapMan bin: Amino acid metabolism > biosynthesis > aspartate family > aspartate-derived amino acids > lysine > LL-diaminopimelate aminotransferase
Identifier: 4.1.2.2.3.3
Parent bin: Amino acid metabolism > biosynthesis > aspartate family > aspartate-derived amino acids > lysine
